Organism: Glossina pallidipes. Proteins placed by automatic annotation (unreviewed entries).

Other members. Genes: GPAI036195 (A0A1B0A6Y6)

Pathway: prostaglandin biosynthesis (lipid metabolism) in Glossina pallidipes.
